A KEGG organism pathway
Organism: Poriferisphaera corsica (Prokaryotes > Bacteria > Planctomycetota > Poriferisphaera)
Derived from the reference map by orthology, which does not show that the pathway is active here.

Reaction sequence 1:
1. beta-D-Glucose 6-phosphate => D-Glucono-1,5-lactone 6-phosphate. beta-D-Glucose 6-phosphate + NADP+ <=> D-Glucono-1,5-lactone 6-phosphate + NADPH + H+ (R02736, EC 1.1.1.363, 1.1.1.49). Catalysed by glucose-6-phosphate 1-dehydrogenase: zwf (KS4_22170). Alternatively: beta-D-Glucose 6-phosphate + NAD+ <=> D-Glucono-1,5-lactone 6-phosphate + NADH + H+ (R10907, EC 1.1.1.363). Catalysed by glucose-6-phosphate 1-dehydrogenase: zwf.
2. D-Glucono-1,5-lactone 6-phosphate => 6-Phospho-D-gluconate. D-Glucono-1,5-lactone 6-phosphate + H2O <=> 6-Phospho-D-gluconate (R02035, EC 3.1.1.31). Catalysed by 6-phosphogluconolactonase: pgl (KS4_22160).
3. 6-Phospho-D-gluconate => D-Ribulose 5-phosphate. 6-Phospho-D-gluconate + NADP+ <=> D-Ribulose 5-phosphate + CO2 + NADPH + H+ (R01528, EC 1.1.1.44). Catalysed by 6-phosphogluconate dehydrogenase: gndA (KS4_06460). Alternatively: 6-Phospho-D-gluconate + NAD+ <=> D-Ribulose 5-phosphate + CO2 + NADH + H+ (R10221, EC 1.1.1.343). Catalysed by 6-phosphogluconate dehydrogenase: gndA.
4. D-Ribulose 5-phosphate <=> D-Xylulose 5-phosphate (R01529, EC 5.1.3.1). Catalysed by ribulose-phosphate 3-epimerase: rpe (KS4_33010).
5. From the product of step 3: D-Ribulose 5-phosphate <=> D-Ribose 5-phosphate. D-Ribose 5-phosphate <=> D-Ribulose 5-phosphate (R01056, EC 5.3.1.6). Catalysed by ribose 5-phosphate isomerase B: ywlF_1 (KS4_13660), ywlF_2 (KS4_29270).
6. D-Ribose 5-phosphate + D-Xylulose 5-phosphate <=> Sedoheptulose 7-phosphate + D-Glyceraldehyde 3-phosphate. Sedoheptulose 7-phosphate + D-Glyceraldehyde 3-phosphate <=> D-Ribose 5-phosphate + D-Xylulose 5-phosphate (R01641, EC 2.2.1.1). Catalysed by transketolase: tktA (KS4_15600).
7. Sedoheptulose 7-phosphate + D-Glyceraldehyde 3-phosphate <=> D-Erythrose 4-phosphate + D-Fructose 6-phosphate (R08575, EC 2.2.1.2). Catalysed by transaldolase: tal (KS4_13820).
8. D-Erythrose 4-phosphate + D-Xylulose 5-phosphate <=> D-Fructose 6-phosphate + D-Glyceraldehyde 3-phosphate. D-Fructose 6-phosphate + D-Glyceraldehyde 3-phosphate <=> D-Erythrose 4-phosphate + D-Xylulose 5-phosphate (R01067, EC 2.2.1.1). Catalysed by transketolase: tktA.
9. D-Fructose 6-phosphate <=> alpha-D-Glucose 6-phosphate. alpha-D-Glucose 6-phosphate <=> D-Fructose 6-phosphate (R13199, EC 5.3.1.9). Catalysed by glucose-6-phosphate isomerase: pgi (KS4_14970).
10. alpha-D-Glucose 6-phosphate <=> beta-D-Glucose 6-phosphate (R02739, EC 5.3.1.9). Catalysed by glucose-6-phosphate isomerase: pgi.

Reaction sequence 2 (genes listed for only part of it):
1. D-Ribulose 5-phosphate + Formaldehyde <=> D-arabino-Hex-3-ulose 6-phosphate. Reaction R05338. No gene is listed for this step.
2. D-arabino-Hex-3-ulose 6-phosphate <=> D-Fructose 6-phosphate. Reaction R05339. No gene is listed for this step.
3. D-Fructose 6-phosphate => D-Fructose 1,6-bisphosphate. ATP + D-Fructose 6-phosphate <=> ADP + D-Fructose 1,6-bisphosphate (R00756, EC 2.7.1.11). Catalysed by 6-phosphofructokinase 1: pfp_2 (KS4_37030); ATP-dependent phosphofructokinase / diphosphate-dependent phosphofructokinase: pfp_1 (KS4_03070), pfkA1 (KS4_33750).
4. D-Fructose 1,6-bisphosphate <=> D-Glyceraldehyde 3-phosphate. D-Fructose 1,6-bisphosphate <=> Glycerone phosphate + D-Glyceraldehyde 3-phosphate (R01068, EC 4.1.2.13). Catalysed by fructose-bisphosphate aldolase, class II: fba (KS4_22590); fructose-bisphosphate aldolase, class I: fbaB (KS4_34520).

Further reactions:
- 2-Dehydro-3-deoxy-6-phospho-D-gluconate <=> D-Glyceraldehyde 3-phosphate + Pyruvate (R05605, EC 4.1.2.14). Catalysed by 2-dehydro-3-deoxyphosphogluconate aldolase / (4S)-4-hydroxy-2-oxoglutarate aldolase: eda (KS4_19470).
- D-Ribose 5-phosphate <=> 5-Phospho-alpha-D-ribose 1-diphosphate. ATP + D-Ribose 5-phosphate <=> AMP + 5-Phospho-alpha-D-ribose 1-diphosphate (R01049, EC 2.7.6.1). Catalysed by ribose-phosphate pyrophosphokinase: prs (KS4_16860).
- 2-Dehydro-3-deoxy-D-gluconate => 2-Dehydro-3-deoxy-6-phospho-D-gluconate. ATP + 2-Dehydro-3-deoxy-D-gluconate <=> ADP + 2-Dehydro-3-deoxy-6-phospho-D-gluconate (R01541, EC 2.7.1.45). Catalysed by 2-dehydro-3-deoxygluconokinase: kdgK (KS4_24810).
- D-Fructose 6-phosphate <=> D-Fructose 1,6-bisphosphate. Diphosphate + D-Fructose 6-phosphate <=> Orthophosphate + D-Fructose 1,6-bisphosphate (R00764, EC 2.7.1.90). Catalysed by ATP-dependent phosphofructokinase / diphosphate-dependent phosphofructokinase: pfp_1, pfkA1.
- alpha-D-Glucose 6-phosphate <=> beta-D-Fructose 6-phosphate (R02740, EC 5.3.1.9). Catalysed by glucose-6-phosphate isomerase: pgi.
- D-Ribose <=> D-Ribose 5-phosphate. ATP + D-Ribose <=> ADP + D-Ribose 5-phosphate (R01051, EC 2.7.1.15). Catalysed by ribokinase: rbsK (KS4_10540).
- 2-Deoxy-D-ribose 5-phosphate <=> D-Glyceraldehyde 3-phosphate. 2-Deoxy-D-ribose 5-phosphate <=> D-Glyceraldehyde 3-phosphate + Acetaldehyde (R01066, EC 4.1.2.4). Catalysed by deoxyribose-phosphate aldolase: deoC2 (KS4_06830), deoC (KS4_06840).
- Deoxyribose <=> 2-Deoxy-D-ribose 5-phosphate. 2-Deoxy-D-ribose 5-phosphate + ADP <=> Deoxyribose + ATP (R02750, EC 2.7.1.15). Catalysed by ribokinase: rbsK.

The pathway described above: Pentose phosphate pathway - Poriferisphaera corsica
KEGG pathway pcor00030
Class: Metabolism > Carbohydrate metabolism

The pentose phosphate pathway is a process of glucose turnover that produces NADPH as reducing equivalents and pentoses as essential parts of nucleotides. There are two different phases in the pathway. One is irreversible oxidative phase in which glucose-6P is converted to ribulose-5P by oxidative decarboxylation, and NADPH is generated. The other is reversible non-oxidative phase in which phosphorylated sugars are interconverted to generate xylulose-5P, ribulose-5P, and ribose-5P. Phosphoribosyl pyrophosphate (PRPP) formed from ribose-5P is an activated compound used in the biosynthesis of histidine and purine/pyrimidine nucleotides. This pathway map also shows the Entner-Doudoroff pathway where 6-P-gluconate is dehydrated and then cleaved into pyruvate and glyceraldehyde-3P.

Modules complete in this genome:
- Pentose phosphate pathway (Pentose phosphate cycle) (M00004)
- PRPP biosynthesis, ribose-5P => PRPP (M00005)
- Pentose phosphate pathway, oxidative phase, glucose-6P => ribulose-5P (M00006)
- Pentose phosphate pathway, non-oxidative phase, fructose-6P => ribose-5P (M00007)
